Pathway: transforming growth factor-beta signaling pathway
Species: Ictidomys tridecemlineatus
Database: Rat Genome Database Pathway Ontology annotations
Description: The transforming growth factor-beta (TGF-beta) signaling pathway regulates numerous cellular processes such as proliferation, differentiation, migration and cell death. The SMAD-dependent pathway represents the core signaling cascade mediated by the TGF-beta superfamily. Mutations in the TGF-beta family are responsible for a number of human diseases.
Identifier: PW:0000206
Parent terms: is a transforming growth factor-beta superfamily mediated signaling pathway
Child terms with annotated genes: transforming growth factor-beta Smad dependent signaling pathway (66); altered transforming growth factor-beta signaling pathway (7)
Evidence codes: ISO sequence orthology

Genes annotated directly (3):
- Tsc2 (TSC complex subunit 2): ISO PMID:15066998
- Park7 (Parkinsonism associated deglycase): ISO PMID:29069575
- Cav1 (caveolin 1): ISO PMID:29069575

Further genes annotated to more specific terms (65):
Sos1, Ccn2, Ocln, Foxo1, Rnf111, Ppp1r15a, Yap1, Tab2, Foxo3, Tgfbr2, Skil, Sptbn1, Itch, Arrb2, Rhoa, Tab1, Smad7, Smurf1, Rps6kb1, Tgfbr1, Ppp2r2a, Bambi, Ppp2cb, Foxo4, Ppp2ca,
Daxx, Wwp1, Smad3, Pdpk1, Dynlrb1, Zfyve9, Smad4, Foxh1, Runx1, Tgfb1, Dcn, Ywhae, Shc1, Pml, Creb1, Ppp1ca, Ctnnb1, Nedd4l, Runx2, Crebbp, Map3k7, Tgfbr3, Strap, Smad2, Smurf2,
Atf3, Tgfb2, LOC101959212, Runx3, Tgfb3, Eif2a, Dact2, Tgfbrap1, Pard6a, Axin1, Xiap, Fkbp1a, Camk2a, Zfyve16, Grb2
